# Glyoxylate and dicarboxylate metabolism - Borreliella spielmanii
KEGG pathway bspi00630
Organism: Borreliella spielmanii (Prokaryotes > Bacteria > Spirochaetota > Borreliella)
The steps and any description are KEGG's general ones. This genome's genes are matched to them by orthology.
Class: Metabolism > Carbohydrate metabolism

[Reactions]
  Acetyl-CoA => Acetoacetyl-CoA. 2 Acetyl-CoA <=> CoA + Acetoacetyl-CoA (R00238, EC 2.3.1.9). Catalysed by acetyl-CoA C-acetyltransferase: QIA25_01145.
  2-Phosphoglycolate => Glycolate. 2-Phosphoglycolate + H2O <=> Glycolate + Orthophosphate (R01334, EC 3.1.3.18). Catalysed by phosphoglycolate phosphatase: QIA25_04010.
  Glycine => L-Serine. 5,10-Methylenetetrahydrofolate + Glycine + H2O <=> Tetrahydrofolate + L-Serine (R00945, EC 2.1.2.1). Catalysed by glycine hydroxymethyltransferase: glyA (QIA25_03600).
